MapMan bin: Cell cycle organisation > organellar DNA replication > genome stability maintenance > recombinase (RecA)
Species: Populus trichocarpa
Database: MapMan bin assignment (PLAZA 5.0)
Identifier: 13.5.8.1
Parent bin: Cell cycle organisation > organellar DNA replication > genome stability maintenance

Genes assigned to this bin (5):
LOC18095763, LOC18107678, LOC7473604, LOC7484023, LOC7497607
